16bestgem Fucus serratus MALE: Reactions with no subsystem (part 9 of 14)
Organism: Fucus serratus
1062 reactions and 4190 genes.

reaction | equation | compartment | EC | gene rule | PMID
RXN-14197: 5-Methylcytosine aminohydrolase | 5-methylcytosine + H2O + H+ -> thymine + ammonium | cytosol | - | F_serratus_M_contig413_12794_1 and F_serratus_M_contig137_2717_1 | -
RXN-14198 | dCTP + 2 H2O -> dCMP + 2 phosphate + 2 H+ | cytosol | - | (F_serratus_M_contig1433_3103_1) or (F_serratus_M_contig171_4560_1 and F_serratus_M_contig4031_12536_1) | -
RXN-14199 | dUTP + 2 H2O -> dUMP + 2 phosphate + 2 H+ | cytosol | - | (F_serratus_M_contig1433_3103_1) or (F_serratus_M_contig171_4560_1 and F_serratus_M_contig4031_12536_1) | -
RXN-14200 | dTTP + 2 H2O -> dTMP + 2 phosphate + 2 H+ | cytosol | - | (F_serratus_M_contig1433_3103_1) or (F_serratus_M_contig171_4560_1 and F_serratus_M_contig4031_12536_1) | -
RXN-14201: GTP diphosphohydrolase | GTP + 2 H2O -> GMP + 2 phosphate + 2 H+ | cytosol | - | (F_serratus_M_contig1433_3103_1) or (F_serratus_M_contig171_4560_1 and F_serratus_M_contig4031_12536_1) | -
RXN-14207 | phosphoenolpyruvate + dGDP + H+ -> pyruvate + dGTP | cytosol | - | (F_serratus_M_contig470_14142_1) or (F_serratus_M_contig213_6602_1) or (F_serratus_M_contig78_19041_1) or (F_serratus_M_contig1294_2165_1) | -
DGTPTRIPHYDRO-RXN: dGTPase | H2O + dGTP -> H+ + triphosphate + 2'-deoxyguanosine | cytosol | - | F_serratus_M_contig747_18710_1 | -
RXN-14208 | dGTP + 2 H2O -> dGMP + 2 phosphate + 2 H+ | cytosol | - | (F_serratus_M_contig1433_3103_1) or (F_serratus_M_contig171_4560_1 and F_serratus_M_contig4031_12536_1) | -
RXN-14227: Nicotinate D-ribonucleotide phosphohydrolase | β-nicotinate D-ribonucleotide + H2O -> β-D-ribosylnicotinate + phosphate | cytosol | - | (F_serratus_M_contig1211_1665_1) or (F_serratus_M_contig310_10059_1) or (F_serratus_M_contig2121_6568_1 and F_serratus_M_contig4614_13970_1) or (F_serratus_M_contig679_17800_1) or (F_serratus_M_contig410_12686_1) or (F_serratus_M_contig88_20169_1) or (F_serratus_M_contig207_6342_1 and F_serratus_M_contig579_16213_1) | -
RXN-14270: 5-amino-4-imidazolecarboxamide phosphoribosyltransferase | 5-amino-4-imidazolecarboxyamide + 5-phospho-α-D-ribose 1-diphosphate -> 5-amino-1-(5-phospho-D-ribosyl)imidazole-4-carboxamide + diphosphate | cytosol | - | F_serratus_M_contig287_9204_1 and F_serratus_M_contig206_6296_1 | -
RXN-14283 | maltoheptaose + H2O -> maltohexaose + D-glucopyranose | cytosol | - | (F_serratus_M_contig560_15900_1) or (F_serratus_M_contig178_4852_1) or (F_serratus_M_contig603_16704_1) | -
RXN-14282: Maltodextrin glucosidase (maltohexaose) | maltohexaose + H2O -> maltopentaose + D-glucopyranose | cytosol | - | (F_serratus_M_contig560_15900_1) or (F_serratus_M_contig178_4852_1) or (F_serratus_M_contig603_16704_1) | -
RXN-14341 | a peptide with an internal Lys-Lys bond + H2O -> a peptide with L-lysine-L-lysine at the C-terminal + a peptide | cytosol | - | (F_serratus_M_contig1495_3408_1 and F_serratus_M_contig3111_10098_1) or (F_serratus_M_contig1939_5621_1 and F_serratus_M_contig3579_11437_1 and F_serratus_M_contig689_17948_1 and F_serratus_M_contig131_2321_1) or (F_serratus_M_contig747_18709_1) or (F_serratus_M_contig1641_4251_1 and F_serratus_M_contig1568_3787_1) or (F_serratus_M_contig130_2259_1) | -
RXN-14342 | a peptide with an internal L-Lys-L-Arg motif + H2O -> a peptide with lysine-arginine at the C-terminal + a peptide | cytosol | - | (F_serratus_M_contig1495_3408_1 and F_serratus_M_contig3111_10098_1) or (F_serratus_M_contig1939_5621_1 and F_serratus_M_contig3579_11437_1 and F_serratus_M_contig689_17948_1 and F_serratus_M_contig131_2321_1) or (F_serratus_M_contig747_18709_1) or (F_serratus_M_contig1641_4251_1 and F_serratus_M_contig1568_3787_1) or (F_serratus_M_contig130_2259_1) | -
RXN-14370 | p-nitrophenyl-α-D-glucuronide + H2O -> D-glucopyranuronate + 4-nitrophenol + H+ | cytosol | - | F_serratus_M_contig40_12433_1 | -
RXN-14396: rxn02265 | preuroporphyrinogen -> uroporphyrinogen-I + H2O | cytosol | - | - | -
RXN-10642: Uroporphyrinogen I carboxy-lyase | uroporphyrinogen-I + 4 H+ -> coproporphyrinogen I + 4 CO2 | cytosol | - | (F_serratus_M_contig137_2698_1) or (F_serratus_M_contig702_18221_1) or (F_serratus_M_contig1409_2949_1) or (F_serratus_M_contig2029_6150_1) | -
RXN-14455 | ATP [cytosol] + H2O [cytosol] + Cu+ [cytosol] -> Cu+ [extracellular] + ADP [cytosol] + phosphate [cytosol] + H+ [cytosol] | several | - | (F_serratus_M_contig233_7326_1) or (F_serratus_M_contig2612_8408_1) or (F_serratus_M_contig205_6243_1 and F_serratus_M_contig205_6242_1) or (F_serratus_M_contig129_2140_1 and F_serratus_M_contig129_2141_1) or (F_serratus_M_contig22_6830_1 and F_serratus_M_contig3161_10213_1) or (F_serratus_M_contig129_2140_1) or (F_serratus_M_contig129_2141_1) | -
RXN-14503 | aldehydo-D-xylose <-> D-xylopyranose | cytosol | - | - | -
D-XYLOSE-1-DEHYDROGENASE-NADP+-RXN: D-xylose:NADP+ 1-oxidoreductase | D-xylopyranose + NADP+ <-> D-xylono-1,5-lactone + NADPH + H+ | cytosol | - | (F_serratus_M_contig1344_2554_1) or (F_serratus_M_contig97_21007_1) or (F_serratus_M_contig989_21159_1) | -
RXN-22817 | D-Xylf <-> D-xylopyranose | cytosol | - | - | -
RXN-14549 | S-adenosyl-L-methionine + adenine2142 in 25S rRNA -> N1-methyladenine2142 in 25S rRNA + S-adenosyl-L-homocysteine + H+ | cytosol | - | F_serratus_M_contig569_16033_1 | -
RXN-14550 | S-adenosyl-L-methionine + adenine645 in 25S rRNA -> N1-methyladenine645 in 25S rRNA + S-adenosyl-L-homocysteine + H+ | cytosol | - | F_serratus_M_contig1369_2693_1 | -
RXN-14727 | propionamide + H2O -> propanoate + ammonium | cytosol | - | (F_serratus_M_contig80_19402_1) or (F_serratus_M_contig7_18131_1) or (F_serratus_M_contig431_13240_1) or (F_serratus_M_contig2612_8409_1 and F_serratus_M_contig2612_8410_1 and F_serratus_M_contig1548_3707_1) | -
RXN-14728: Acetamide amidohydrolase | H2O + acetamide -> acetate + ammonium | cytosol | - | (F_serratus_M_contig80_19402_1) or (F_serratus_M_contig7_18131_1) or (F_serratus_M_contig431_13240_1) or (F_serratus_M_contig2612_8409_1 and F_serratus_M_contig2612_8410_1 and F_serratus_M_contig1548_3707_1) | -
RXN-14744 | testosterone + 3 a reduced [NADPH-hemoprotein reductase] + 3 dioxygen -> 17β-estradiol + 3 an oxidized [NADPH-hemoprotein reductase] + 4 H2O + formate + H+ | cytosol | - | F_serratus_M_contig428_13124_1 | -
RXN-14746 | androstenedione + 3 a reduced [NADPH-hemoprotein reductase] + 3 dioxygen -> estrone + 3 an oxidized [NADPH-hemoprotein reductase] + 4 H2O + formate + H+ | cytosol | - | F_serratus_M_contig428_13124_1 | -
RXN-14904 | α-D-ribofuranose <-> β-D-ribofuranose | cytosol | - | - | -
RXN0-5305: ribose pyranase | β-D-ribofuranose <-> aldehydo-D-ribose | cytosol | - | - | -
RXN-14883 | aldehydo-D-ribose <-> D-ribopyranose | cytosol | - | - | -
RXN-14906 | ATP + a [protein]-L-threonine -> ADP + a [protein] L-threonine phosphate + H+ | cytosol | - | (F_serratus_M_contig1444_3161_1 and F_serratus_M_contig3120_10124_1 and F_serratus_M_contig1211_1674_1) or (F_serratus_M_contig587_16370_1 and F_serratus_M_contig272_8753_1) or (F_serratus_M_contig1478_3299_1 and F_serratus_M_contig5554_15813_1 and F_serratus_M_contig5750_16150_1) or (F_serratus_M_contig86_19987_1) or (F_serratus_M_contig1303_2284_1) or (F_serratus_M_contig436_13346_1) or (F_serratus_M_contig1312_2338_1) or (F_serratus_M_contig660_17590_1) or (F_serratus_M_contig4306_13226_1 and F_serratus_M_contig421_13001_1) or (F_serratus_M_contig853_19935_1) or (F_serratus_M_contig839_19765_1) or (F_serratus_M_contig230_7253_1) or (F_serratus_M_contig597_16534_1) or (F_serratus_M_contig418_12914_1) or (F_serratus_M_contig400_12467_1) or (F_serratus_M_contig1442_3150_1 and F_serratus_M_contig111_1052_1) or (F_serratus_M_contig846_19832_1) or (F_serratus_M_contig556_15832_1) or (F_serratus_M_contig1481_3329_1 and F_serratus_M_contig739_18642_1) or (F_serratus_M_contig9_20347_1) or (F_serratus_M_contig1937_5614_1) or (F_serratus_M_contig61_16825_1) or (F_serratus_M_contig28_8953_1) | -
RXN-14992: RXN0-1241 | S-adenosyl-L-methionine + a [release factor]-L-glutamine -> a [release factor]-N5-methyl-L-glutamine + S-adenosyl-L-homocysteine + H+ | cytosol | - | (F_serratus_M_contig1905_5477_1) or (F_serratus_M_contig11_915_1) or (F_serratus_M_contig837_19754_1) or (F_serratus_M_contig938_20752_1) or (F_serratus_M_contig591_16469_1 and F_serratus_M_contig198_5823_1 and F_serratus_M_contig591_16470_1) | -
RXN-15041: D-aminoacyl-tRNA deacylase | a D-aminoacyl-[tRNA] + H2O -> a D-amino acid + an uncharged tRNA + H+ | cytosol | - | (F_serratus_M_contig1713_4581_1) or (F_serratus_M_contig99_21182_1) | -
RXN-15120 | S-adenosyl-L-methionine + an N-terminal-(A/S/P)PK-[protein] -> S-adenosyl-L-homocysteine + an N-terminal-N-methyl-(A/S/P)PK-[protein] + H+ | cytosol | - | F_serratus_M_contig139_2804_1 | -
RXN-15306 | S-adenosyl-L-methionine + 2,7-dihydroxy-5-methyl-1-naphthoate -> S-adenosyl-L-homocysteine + 2-hydroxy-7-methoxy-5-methyl-1-naphthoate + H+ | cytosol | - | (F_serratus_M_contig2235_6962_1 and F_serratus_M_contig482_14424_1) or (F_serratus_M_contig791_19205_1) | -
RXN-15312: glucose-6-phosphatase | α-D-glucose 6-phosphate + H2O -> α-D-glucopyranose + phosphate | cytosol | - | F_serratus_M_contig3500_11243_1 and F_serratus_M_contig4275_13111_1 and F_serratus_M_contig3500_11242_1 and F_serratus_M_contig1239_1804_1 | -
RXN-1828: (1->4)-alpha-D-glucan:(1->4)-alpha-D-glucan 4-alpha-D-glycosyltransferase | a long-linear α-D-glucan + α-D-glucopyranose <-> 2 a short 1,4-α-D-glucan | cytosol | - | F_serratus_M_contig1578_3852_1 and F_serratus_M_contig2513_8038_1 | -
RXN-15565 | an [E1 ubiquitin-activating enzyme]-S-ubiquitinyl-L-cysteine + an N-terminal amino acyl-[protein] -> an N-terminal-monoubiquitinyl-[protein] + an [E1 ubiquitin-activating enzyme]-L-cysteine + H+ | cytosol | - | (F_serratus_M_contig1905_5477_1) or (F_serratus_M_contig812_19524_1) or (F_serratus_M_contig1905_5477_1 and F_serratus_M_contig812_19524_1) or (F_serratus_M_contig1235_1780_1) | -
RXN-16302 | an [E1 ubiquitin-activating enzyme]-S-ubiquitinyl-L-cysteine + a [protein]-L-lysine <-> an [E1 ubiquitin-activating enzyme]-L-cysteine + H+ + a [protein]-N6-monoubiquitinyl-L-lysine | cytosol | - | (F_serratus_M_contig491_14599_1) or (F_serratus_M_contig491_14600_1) | -
3.4.19.12-RXN: isopeptidase | a [protein]-N6-monoubiquitinyl-L-lysine + H2O -> a [protein]-L-lysine + a [ubiquitin] C-terminal glycine | cytosol | - | (F_serratus_M_contig501_14861_1) or (F_serratus_M_contig57_16079_1 and F_serratus_M_contig3574_11432_1) or (F_serratus_M_contig1202_1616_1) or (F_serratus_M_contig480_14381_1 and F_serratus_M_contig589_16395_1) or (F_serratus_M_contig251_8021_1) or (F_serratus_M_contig418_12908_1) or (F_serratus_M_contig891_20282_1 and F_serratus_M_contig2325_7313_1) or (F_serratus_M_contig2477_7878_1) or (F_serratus_M_contig231_7267_1) or (F_serratus_M_contig3318_10655_1) or (F_serratus_M_contig1103_974_1 and F_serratus_M_contig2015_6085_1 and F_serratus_M_contig21_6460_1 and F_serratus_M_contig3227_10392_1 and F_serratus_M_contig1103_973_1) or (F_serratus_M_contig617_16960_1) or (F_serratus_M_contig293_9497_1 and F_serratus_M_contig59_16434_1 and F_serratus_M_contig2809_9034_1) or (F_serratus_M_contig366_11638_1) or (F_serratus_M_contig1056_575_1) or (F_serratus_M_contig2653_8481_1) or (F_serratus_M_contig501_14860_1) or (F_serratus_M_contig707_18271_1) or (F_serratus_M_contig34_10910_1) or (F_serratus_M_contig5107_15017_1 and F_serratus_M_contig501_14859_1 and F_serratus_M_contig501_14858_1 and F_serratus_M_contig1819_5071_1) or (F_serratus_M_contig397_12330_1) or (F_serratus_M_contig310_10044_1) or (F_serratus_M_contig158_3869_1) or (F_serratus_M_contig5231_15267_1) or (F_serratus_M_contig450_13694_1) or (F_serratus_M_contig8_19316_1) or (F_serratus_M_contig484_14458_1) or (F_serratus_M_contig163_4162_1) or (F_serratus_M_contig369_11714_1) or (F_serratus_M_contig381_11986_1 and F_serratus_M_contig120_1595_1 and F_serratus_M_contig3063_9916_1) or (F_serratus_M_contig920_20615_1) or (F_serratus_M_contig554_15799_1) or (F_serratus_M_contig1075_731_1) or (F_serratus_M_contig529_15345_1) or (F_serratus_M_contig134_2529_1) or (F_serratus_M_contig1618_4091_1) or (F_serratus_M_contig117_1398_1 and F_serratus_M_contig117_1407_1) or (F_serratus_M_contig6587_17548_1 and F_serratus_M_contig16_3987_1) or (F_serratus_M_contig221_6881_1) or (F_serratus_M_contig1873_5357_1) or (F_serratus_M_contig175_4756_1) or (F_serratus_M_contig1577_3845_1) or (F_serratus_M_contig430_13218_1 and F_serratus_M_contig5972_16541_1 and F_serratus_M_contig430_13215_1 and F_serratus_M_contig4227_13024_1 and F_serratus_M_contig430_13216_1 and F_serratus_M_contig4227_13025_1) or (F_serratus_M_contig526_15304_1) or (F_serratus_M_contig962_20957_1) or (F_serratus_M_contig6049_16730_1 and F_serratus_M_contig342_10982_1 and F_serratus_M_contig6837_17886_1) or (F_serratus_M_contig1103_973_1) or (F_serratus_M_contig293_9497_1 and F_serratus_M_contig2809_9034_1) or (F_serratus_M_contig138_2757_1) or (F_serratus_M_contig891_20282_1) or (F_serratus_M_contig342_10983_1 and F_serratus_M_contig1226_1726_1 and F_serratus_M_contig5415_15543_1 and F_serratus_M_contig3795_11939_1) or (F_serratus_M_contig21_6460_1) or (F_serratus_M_contig554_15799_1 and F_serratus_M_contig1236_1787_1) or (F_serratus_M_contig4609_13939_1 and F_serratus_M_contig4609_13940_1) or (F_serratus_M_contig3991_12378_1 and F_serratus_M_contig366_11644_1) or (F_serratus_M_contig381_11986_1) or (F_serratus_M_contig1103_974_1 and F_serratus_M_contig3227_10392_1) or (F_serratus_M_contig1096_878_1) or (F_serratus_M_contig4342_13318_1 and F_serratus_M_contig252_8063_1) or (F_serratus_M_contig757_18830_1) or (F_serratus_M_contig59_16434_1) or (F_serratus_M_contig560_15903_1) or (F_serratus_M_contig3574_11432_1) or (F_serratus_M_contig1326_2423_1) or (F_serratus_M_contig332_10659_1) or (F_serratus_M_contig178_4855_1) or (F_serratus_M_contig4227_13025_1 and F_serratus_M_contig430_13216_1) or (F_serratus_M_contig5214_15249_1 and F_serratus_M_contig1367_2681_1 and F_serratus_M_contig1519_3562_1) or (F_serratus_M_contig1096_879_1) or (F_serratus_M_contig1236_1788_1) or (F_serratus_M_contig2325_7313_1) or (F_serratus_M_contig1103_973_1 and F_serratus_M_contig21_6460_1) or (F_serratus_M_contig1955_5714_1) or (F_serratus_M_contig943_20792_1) or (F_serratus_M_contig280_8982_1) or (F_serratus_M_contig5107_15017_1 and F_serratus_M_contig1819_5071_1 and F_serratus_M_contig501_14858_1) or (F_serratus_M_contig891_20283_1 and F_serratus_M_contig891_20285_1) or (F_serratus_M_contig1259_1931_1) or (F_serratus_M_contig2015_6085_1) or (F_serratus_M_contig603_16705_1) or (F_serratus_M_contig342_10982_1 and F_serratus_M_contig6837_17886_1 and F_serratus_M_contig3795_11939_1 and F_serratus_M_contig1587_3906_1 and F_serratus_M_contig1226_1726_1 and F_serratus_M_contig342_10983_1 and F_serratus_M_contig5415_15543_1 and F_serratus_M_contig6049_16730_1 and F_serratus_M_contig620_17036_1) or (F_serratus_M_contig3190_10285_1 and F_serratus_M_contig369_11719_1 and F_serratus_M_contig6447_17381_1 and F_serratus_M_contig845_19824_1) or (F_serratus_M_contig560_15903_1 and F_serratus_M_contig560_15904_1) or (F_serratus_M_contig484_14457_1) or (F_serratus_M_contig1103_973_1 and F_serratus_M_contig21_6460_1 and F_serratus_M_contig1103_974_1 and F_serratus_M_contig3227_10392_1) or (F_serratus_M_contig225_7034_1) or (F_serratus_M_contig138_2756_1 and F_serratus_M_contig219_6795_1) or (F_serratus_M_contig497_14707_1) or (F_serratus_M_contig698_18086_1) or (F_serratus_M_contig57_16066_1) or (F_serratus_M_contig2483_7914_1 and F_serratus_M_contig1790_4902_1 and F_serratus_M_contig402_12512_1 and F_serratus_M_contig550_15725_1 and F_serratus_M_contig402_12513_1) or (F_serratus_M_contig29_9281_1 and F_serratus_M_contig2275_7117_1) or (F_serratus_M_contig186_5284_1) or (F_serratus_M_contig3063_9916_1) or (F_serratus_M_contig333_10688_1) or (F_serratus_M_contig1817_5058_1) or (F_serratus_M_contig7_18164_1) or (F_serratus_M_contig252_8072_1) or (F_serratus_M_contig1096_879_1 and F_serratus_M_contig1096_878_1) or (F_serratus_M_contig369_11713_1) or (F_serratus_M_contig1367_2682_1 and F_serratus_M_contig1519_3559_1) or (F_serratus_M_contig2015_6084_1 and F_serratus_M_contig3227_10391_1) or (F_serratus_M_contig3190_10285_1 and F_serratus_M_contig369_11719_1 and F_serratus_M_contig845_19824_1 and F_serratus_M_contig231_7267_1 and F_serratus_M_contig6447_17381_1) or (F_serratus_M_contig5328_15410_1) or (F_serratus_M_contig282_9090_1) or (F_serratus_M_contig2499_7964_1) or (F_serratus_M_contig124_1837_1) or (F_serratus_M_contig5972_16541_1 and F_serratus_M_contig430_13218_1 and F_serratus_M_contig430_13215_1 and F_serratus_M_contig4227_13024_1) or (F_serratus_M_contig501_14859_1) or (F_serratus_M_contig2837_9136_1) or (F_serratus_M_contig359_11465_1) or (F_serratus_M_contig84_19777_1) or (F_serratus_M_contig1127_1147_1) or (F_serratus_M_contig6563_17535_1) or (F_serratus_M_contig1941_5651_1) or (F_serratus_M_contig2726_8771_1) or (F_serratus_M_contig6507_17499_1) or (F_serratus_M_contig978_21072_1) or (F_serratus_M_contig2674_8577_1) or (F_serratus_M_contig6898_17955_1) or (F_serratus_M_contig3639_11591_1) or (F_serratus_M_contig998_21252_1) or (F_serratus_M_contig1587_3907_1) or (F_serratus_M_contig2035_6175_1) or (F_serratus_M_contig3473_11113_1) or (F_serratus_M_contig481_14395_1) or (F_serratus_M_contig420_12986_1) or (F_serratus_M_contig1564_3778_1) or (F_serratus_M_contig5346_15435_1) or (F_serratus_M_contig4804_14386_1) or (F_serratus_M_contig6136_16892_1) or (F_serratus_M_contig521_15236_1) or (F_serratus_M_contig1127_1146_1) or (F_serratus_M_contig102_260_1) or (F_serratus_M_contig3313_10642_1) or (F_serratus_M_contig5361_15469_1) or (F_serratus_M_contig818_19594_1) or (F_serratus_M_contig6397_17294_1) or (F_serratus_M_contig3819_12009_1) or (F_serratus_M_contig2015_6088_1) or (F_serratus_M_contig3479_11124_1) or (F_serratus_M_contig5980_16562_1) or (F_serratus_M_contig548_15684_1) | -
2.3.2.13-RXN | a [protein]-L-glutamine + a [protein]-L-lysine -> a protein with an N6-(γ-glutamyl)-L-lysine crosslink + ammonium | cytosol | - | (F_serratus_M_contig4300_13219_1) or (F_serratus_M_contig62_17029_1) or (F_serratus_M_contig1109_1017_1) | -
RXN-17631 | methylglyoxal + a [protein]-L-lysine -> an N6-(1-hydroxy-2-oxopropyl)-[protein]-L-lysine + H+ | cytosol | - | - | -
RXN-17632 | an N6-(1-hydroxy-2-oxopropyl)-[protein]-L-lysine + H2O -> a [protein]-L-lysine + (R)-lactate | cytosol | - | (F_serratus_M_contig4161_12860_1 and F_serratus_M_contig2363_7484_1) or (F_serratus_M_contig5772_16185_1) or (F_serratus_M_contig603_16710_1) | -
RXN-19355 | an [E2 ubiquitin-conjugating enzyme]-S-ubiquitinyl-L-cysteine + a [protein]-L-lysine -> a [protein]-N6-monoubiquitinyl-L-lysine + H+ + an [E2 ubiquitin-conjugating enzyme]-L-cysteine | cytosol | - | (F_serratus_M_contig10_79_1) or (F_serratus_M_contig480_14383_1 and F_serratus_M_contig1629_4161_1) or (F_serratus_M_contig15_3437_1) or (F_serratus_M_contig76_18876_1) or (F_serratus_M_contig720_18439_1) or (F_serratus_M_contig131_2329_1) or (F_serratus_M_contig786_19120_1) or (F_serratus_M_contig818_19589_1) or (F_serratus_M_contig7_18160_1) or (F_serratus_M_contig411_12730_1 and F_serratus_M_contig76_18876_1 and F_serratus_M_contig15_3437_1) or (F_serratus_M_contig42_12962_1) or (F_serratus_M_contig587_16374_1 and F_serratus_M_contig587_16373_1) or (F_serratus_M_contig1004_146_1) or (F_serratus_M_contig76_18876_1 and F_serratus_M_contig15_3437_1) or (F_serratus_M_contig1407_2932_1 and F_serratus_M_contig1407_2933_1 and F_serratus_M_contig1407_2934_1) or (F_serratus_M_contig2402_7651_1) | -
RXN-15598: Fe(III):ascorbate oxidorectuctase (electron-translocating) | L-ascorbate [cytosol] + Fe3+ [extracellular] -> monodehydroascorbate radical [cytosol] + Fe2+ [extracellular] | several | - | (F_serratus_M_contig328_10539_1) or (F_serratus_M_contig457_13839_1) | -
RXN-15703 | pseudouridine 5'-phosphate + H2O -> pseudouridine + phosphate | cytosol | - | (F_serratus_M_contig451_13725_1) or (F_serratus_M_contig3406_10939_1 and F_serratus_M_contig994_21231_1) | -
RXN-15842 | S-adenosyl-L-methionine + a guanine1575 in 18S tRNA -> S-adenosyl-L-homocysteine + an N7-methylguanine1575 in 18S rRNA | cytosol | - | (F_serratus_M_contig267_8560_1) or (F_serratus_M_contig296_9577_1) or (F_serratus_M_contig720_18439_1) | -
RXN-15843 | S-adenosyl-L-methionine + a cytosine2870 in 25S rRNA -> S-adenosyl-L-homocysteine + a 5-methylcytosine2870 in 25S rRNA + H+ | cytosol | - | (F_serratus_M_contig791_19198_1) or (F_serratus_M_contig92_20599_1 and F_serratus_M_contig4167_12864_1) or (F_serratus_M_contig4167_12864_1) or (F_serratus_M_contig92_20599_1) or (F_serratus_M_contig197_5763_1) or (F_serratus_M_contig2230_6955_1) or (F_serratus_M_contig69_17959_1) or (F_serratus_M_contig95_20850_1) or (F_serratus_M_contig2867_9203_1 and F_serratus_M_contig1785_4872_1 and F_serratus_M_contig3545_11356_1 and F_serratus_M_contig223_6946_1 and F_serratus_M_contig327_10512_1 and F_serratus_M_contig498_14715_1 and F_serratus_M_contig118_1437_1 and F_serratus_M_contig866_20022_1 and F_serratus_M_contig1353_2628_1 and F_serratus_M_contig2877_9235_1 and F_serratus_M_contig1278_2048_1 and F_serratus_M_contig974_21061_1 and F_serratus_M_contig4385_13415_1 and F_serratus_M_contig176_4794_1 and F_serratus_M_contig3261_10489_1 and F_serratus_M_contig26_8366_1 and F_serratus_M_contig1239_1814_1 and F_serratus_M_contig2120_6564_1 and F_serratus_M_contig1228_1741_1 and F_serratus_M_contig922_20629_1 and F_serratus_M_contig325_10445_1 and F_serratus_M_contig7150_18367_1 and F_serratus_M_contig129_2135_1 and F_serratus_M_contig1370_2730_1 and F_serratus_M_contig2212_6902_1 and F_serratus_M_contig4251_13071_1 and F_serratus_M_contig811_19518_1 and F_serratus_M_contig2802_9027_1 and F_serratus_M_contig1925_5556_1 and F_serratus_M_contig676_17786_1 and F_serratus_M_contig909_20491_1 and F_serratus_M_contig4921_14619_1 and F_serratus_M_contig288_9241_1 and F_serratus_M_contig653_17512_1 and F_serratus_M_contig442_13481_1 and F_serratus_M_contig138_2753_1 and F_serratus_M_contig395_12282_1 and F_serratus_M_contig1139_1210_1 and F_serratus_M_contig3620_11559_1 and F_serratus_M_contig434_13313_1 and F_serratus_M_contig2803_9028_1 and F_serratus_M_contig1084_782_1 and F_serratus_M_contig211_6536_1 and F_serratus_M_contig2238_6971_1) or (F_serratus_M_contig1375_2735_1 and F_serratus_M_contig4194_12943_1 and F_serratus_M_contig5322_15406_1 and F_serratus_M_contig664_17651_1 and F_serratus_M_contig3531_11314_1 and F_serratus_M_contig1290_2150_1) | -
RXN-15844 | S-adenosyl-L-methionine + a cytosine2278 in 25S rRNA -> S-adenosyl-L-homocysteine + a 5-methylcytosine2278 in 25S rRNA + H+ | cytosol | - | F_serratus_M_contig43_13197_1 | -
RXN-15846: 16S rRNA (uracil1498-N3)-methyltransferase | S-adenosyl-L-methionine + a uracil2634 in 25S rRNA -> S-adenosyl-L-homocysteine + an N3-methyluracil2634 in 25S rRNA + H+ | cytosol | - | (F_serratus_M_contig4366_13364_1 and F_serratus_M_contig784_19093_1) or (F_serratus_M_contig10_99_1) or (F_serratus_M_contig1261_1974_1) or (F_serratus_M_contig1839_5172_1) or (F_serratus_M_contig826_19662_1) | -
RXN-16027 | UDP-α-D-galactose + 1-oleoyl-2-palmitoyl-sn-glycerol <-> 1-18:1-2-16:0-monogalactosyldiacylglycerol + UDP + H+ | cytosol | - | (F_serratus_M_contig103_343_1) or (F_serratus_M_contig4532_13773_1 and F_serratus_M_contig188_5385_1) or (F_serratus_M_contig3530_11309_1) or (F_serratus_M_contig3530_11310_1) | -
RXN-1603 | a 2-acylglycerol -> a 1-monoglyceride | cytosol | - | - | -
RXN-16030 | 1-stearoyl-2-palmitoyl-sn-glycerol 3-phosphate + H2O <-> 1-stearoyl-2-palmitoyl-sn-glycerol + phosphate | cytosol | - | (F_serratus_M_contig120_1577_1 and F_serratus_M_contig2182_6776_1 and F_serratus_M_contig834_19732_1 and F_serratus_M_contig834_19731_1) or (F_serratus_M_contig505_14919_1) or (F_serratus_M_contig208_6385_1 and F_serratus_M_contig208_6384_1) or (F_serratus_M_contig84_19777_1) or (F_serratus_M_contig451_13712_1 and F_serratus_M_contig3318_10653_1) or (F_serratus_M_contig459_13874_1) or (F_serratus_M_contig208_6384_1) | -
RXN-16053 | a [glycerolipid]-palmitate + dioxygen + 2 a reduced ferredoxin [iron-sulfur] cluster + 2 H+ -> a [glycerolipid]-(3E)-hexadec-3-enoate + 2 H2O + 2 an oxidized ferredoxin [iron-sulfur] cluster | cytosol | - | F_serratus_M_contig2063_6303_1 | -
RXN-16226 | a [sulfatase]-L-cysteine + dioxygen + 2 a thiol -> a [sulfatase]-3-oxo-L-alanine + hydrogen sulfide + H2O + a disulfide | cytosol | - | (F_serratus_M_contig103_341_1 and F_serratus_M_contig4418_13468_1) or (F_serratus_M_contig410_12699_1) | -
RXN-16261 | a 1-phosphatidyl-1D-myo-inositol + H2O -> a 1,2-diacyl-sn-glycerol + 1D-myo-inositol 1-monophosphate + H+ | cytosol | - | (F_serratus_M_contig1014_243_1 and F_serratus_M_contig5119_15032_1 and F_serratus_M_contig1014_245_1) or (F_serratus_M_contig9_20346_1) or (F_serratus_M_contig103_344_1) | -
RXN-16317: MAP kinase kinase | ATP + a [mitogen-activated protein kinase]-L-tyrosine <-> a [mitogen-activated protein kinase] L-tyrosine phosphate + ADP + H+ | cytosol | - | (F_serratus_M_contig2064_6311_1) or (F_serratus_M_contig247_7855_1) or (F_serratus_M_contig1706_4544_1) or (F_serratus_M_contig1706_4545_1 and F_serratus_M_contig1706_4544_1) or (F_serratus_M_contig14_2894_1) or (F_serratus_M_contig1706_4545_1) or (F_serratus_M_contig169_4461_1) or (F_serratus_M_contig1600_3998_1) or (F_serratus_M_contig1844_5198_1) or (F_serratus_M_contig887_20247_1) or (F_serratus_M_contig1122_1126_1) | -
RXN-16322 | 3-aci-nitropropanoate + dioxygen -> nitrite + 3-oxopropanoate + Unspecified__45__Degradation__45__Products_c | cytosol | - | F_serratus_M_contig1228_1737_1 | -
RXN-16474: biotinidase | biocytin + H2O -> biotin + L-lysine | cytosol | - | F_serratus_M_contig70_18201_1 | -
LYSINE-N-ACETYLTRANSFERASE-RXN: lysine N-acetyltransferase activity, acting on acetyl phosphate as donor | L-lysine + acetyl phosphate -> phosphate + H+ + N6-acetyl-L-lysine | cytosol | - | (F_serratus_M_contig381_11977_1) or (F_serratus_M_contig381_11978_1) or (F_serratus_M_contig1713_4580_1) or (F_serratus_M_contig349_11165_1) | -
RXN-1961: L-lysine:[tRNAIle2]-cytidine34 ligase (AMP-forming) | a cytidine34 in tRNAIle2 + L-lysine + ATP -> a lysidine34 in tRNAIle2 + AMP + diphosphate + 2 H+ | cytosol | - | (F_serratus_M_contig46_13891_1 and F_serratus_M_contig396_12296_1 and F_serratus_M_contig46_13890_1 and F_serratus_M_contig396_12295_1) or (F_serratus_M_contig46_13891_1 and F_serratus_M_contig396_12296_1) | -
RXN-16512 | 4-deoxy-β-D-gluc-4-enuronosyl-(1,3)-N-acetyl--D-glucosamine 6-sulfate + H2O <-> 4-deoxy-L-threo-hex-4-enopyranuronate + N-acetyl-D-glucosamine 6-sulfate | cytosol | - | (F_serratus_M_contig5445_15615_1 and F_serratus_M_contig6568_17539_1 and F_serratus_M_contig3660_11647_1 and F_serratus_M_contig4372_13385_1 and F_serratus_M_contig1101_963_1 and F_serratus_M_contig1243_1862_1 and F_serratus_M_contig5969_16532_1 and F_serratus_M_contig199_5873_1 and F_serratus_M_contig199_5871_1 and F_serratus_M_contig6946_18055_1 and F_serratus_M_contig751_18786_1 and F_serratus_M_contig1243_1861_1 and F_serratus_M_contig6323_17205_1) or (F_serratus_M_contig14_2898_1) | -
RXN-16759: holo-[acyl-carrier-protein] synthase | an apo-[LYS2 L-2-aminoadipyl-carrier-protein] + CoA -> adenosine 3',5'-bisphosphate + a holo-[LYS2 L-2-aminoadipyl-carrier-protein] + H+ | cytosol | - | (F_serratus_M_contig268_8608_1) or (F_serratus_M_contig1259_1932_1) | -
RXN-16761: 2.4.1.119-RXN | dolichyl diphosphooligosaccharide + a [protein]-L-asparagine <-> a dolichyl diphosphate + a [protein]-L-asparagine-[oligosaccharide] + H+ | cytosol | - | (F_serratus_M_contig367_11677_1) or (F_serratus_M_contig718_18383_1) or (F_serratus_M_contig866_20026_1) or (F_serratus_M_contig468_14079_1) or (F_serratus_M_contig455_13811_1 and F_serratus_M_contig792_19217_1 and F_serratus_M_contig3827_12024_1 and F_serratus_M_contig3128_10137_1 and F_serratus_M_contig3128_10135_1 and F_serratus_M_contig2408_7667_1 and F_serratus_M_contig792_19216_1) or (F_serratus_M_contig40_12427_1 and F_serratus_M_contig40_12429_1) or (F_serratus_M_contig183_5124_1) or (F_serratus_M_contig200_6008_1) or (F_serratus_M_contig351_11262_1) or (F_serratus_M_contig2010_6062_1) or (F_serratus_M_contig792_19215_1) or (F_serratus_M_contig3128_10135_1 and F_serratus_M_contig2408_7667_1) or (F_serratus_M_contig455_13811_1 and F_serratus_M_contig792_19217_1 and F_serratus_M_contig3827_12024_1 and F_serratus_M_contig3128_10137_1 and F_serratus_M_contig792_19216_1) or (F_serratus_M_contig479_14343_1) or (F_serratus_M_contig3128_10137_1 and F_serratus_M_contig792_19217_1) or (F_serratus_M_contig792_19216_1) or (F_serratus_M_contig3128_10135_1) or (F_serratus_M_contig2408_7667_1) or (F_serratus_M_contig205_6235_1) or (F_serratus_M_contig455_13811_1) or (F_serratus_M_contig2888_9250_1 and F_serratus_M_contig3388_10853_1) | -
DOLICHYLDIPHOSPHATASE-RXN | a dolichyl diphosphate + H2O <-> a dolichyl phosphate + H+ + phosphate | cytosol | - | (F_serratus_M_contig451_13712_1 and F_serratus_M_contig3318_10653_1) or (F_serratus_M_contig459_13874_1) | -
RXN-16765 | NADPH -> 1,2-dihydro-β-NADP | cytosol | - | - | -
RXN-17127 | a [lipoyl-carrier protein]-L-lysine + (R)-lipoate + ATP -> a [lipoyl-carrier protein]-N6-[(R)-lipoyl]-L-lysine + AMP + diphosphate + H+ | cytosol | - | (F_serratus_M_contig1600_3998_1) or (F_serratus_M_contig471_14168_1) or (F_serratus_M_contig1966_5745_1 and F_serratus_M_contig2382_7570_1) or (F_serratus_M_contig1140_1229_1 and F_serratus_M_contig1523_3587_1) or (F_serratus_M_contig2453_7809_1 and F_serratus_M_contig1711_4573_1) or (F_serratus_M_contig340_10920_1) or (F_serratus_M_contig2415_7691_1) | -
RXN-17131 | a [protein]-Nπ-phospho-L-histidine + H2O -> a [protein]-L-histidine + phosphate | cytosol | - | F_serratus_M_contig63_17147_1 | -
2.1.1.85-RXN: S-adenosyl methionine:protein-histidine N-methyltransferase | S-adenosyl-L-methionine + a [protein]-L-histidine -> S-adenosyl-L-homocysteine + a [protein] Nτ-methyl-histidine + H+ | cytosol | - | F_serratus_M_contig8_19309_1 | -
2.7.13.3-RXN | ATP + a [protein]-L-histidine -> ADP + H+ + a [protein]-N-phospho-L-histidine | cytosol | - | (F_serratus_M_contig1675_4377_1 and F_serratus_M_contig1675_4378_1 and F_serratus_M_contig29_9300_1) or (F_serratus_M_contig4532_13774_1) or (F_serratus_M_contig29_9300_1) or (F_serratus_M_contig29_9306_1) or (F_serratus_M_contig78_19049_1 and F_serratus_M_contig216_6718_1) or (F_serratus_M_contig282_9094_1) or (F_serratus_M_contig27_8671_1) or (F_serratus_M_contig178_4851_1) or (F_serratus_M_contig765_18912_1 and F_serratus_M_contig5929_16479_1 and F_serratus_M_contig765_18913_1) or (F_serratus_M_contig130_2224_1) or (F_serratus_M_contig40_12416_1) or (F_serratus_M_contig2363_7486_1 and F_serratus_M_contig4161_12861_1) or (F_serratus_M_contig85_19892_1) or (F_serratus_M_contig1675_4378_1) or (F_serratus_M_contig188_5383_1) or (F_serratus_M_contig257_8258_1) | -
RXN-17133 | a [protein]-N-phospho-L-histidine + H2O -> a [protein]-L-histidine + phosphate | cytosol | - | F_serratus_M_contig63_17147_1 | -
RXN-17132 | a [protein]-Nτ-phospho-L-histidine + H2O -> a [protein]-L-histidine + phosphate | cytosol | - | F_serratus_M_contig63_17147_1 | -
RXN-17203 | 3'-phosphoadenylyl-sulfate + a 1-O-alkyl-2-O-acyl-3-O-β-D-galactosyl-sn-glycerol -> adenosine 3',5'-bisphosphate + a seminolipid + H+ | cytosol | - | (F_serratus_M_contig757_18830_1) or (F_serratus_M_contig1577_3848_1) or (F_serratus_M_contig76_18877_1) or (F_serratus_M_contig303_9839_1) or (F_serratus_M_contig692_18018_1) or (F_serratus_M_contig2719_8739_1) or (F_serratus_M_contig55_15719_1) or (F_serratus_M_contig2719_8739_1 and F_serratus_M_contig76_18877_1) or (F_serratus_M_contig303_9840_1) or (F_serratus_M_contig692_18018_1 and F_serratus_M_contig303_9840_1 and F_serratus_M_contig55_15719_1 and F_serratus_M_contig303_9839_1) | -
RXN-17426 | geranylgeranyl bacteriochlorophyllide a + 3 NADPH + 3 H+ -> bacteriochlorophyll a + 3 NADP+ | cytosol | - | F_serratus_M_contig85_19902_1 | -
RXN-17427 | geranylgeranyl bacteriopheophytin + 3 NADPH + 3 H+ -> bacteriopheophytin a + 3 NADP+ | cytosol | - | F_serratus_M_contig85_19902_1 | -
RXN-17428 | geranylgeranyl chlorophyll a + 3 NADPH + 3 H+ -> chlorophyll a + 3 NADP+ | cytosol | - | F_serratus_M_contig85_19902_1 | -
RXN-17483 | geranylgeranyl bacteriochlorophyllide b + 3 NADPH + 3 H+ -> bacteriochlorophyll b + 3 NADP+ | cytosol | - | F_serratus_M_contig85_19902_1 | -
RXN-17511 | glyoxal + dioxygen + H2O -> glyoxylate + hydrogen peroxide + H+ | cytosol | - | (F_serratus_M_contig1139_1205_1) or (F_serratus_M_contig75_18744_1) or (F_serratus_M_contig5395_15515_1 and F_serratus_M_contig2339_7379_1 and F_serratus_M_contig6487_17431_1 and F_serratus_M_contig570_16084_1 and F_serratus_M_contig570_16082_1 and F_serratus_M_contig146_3245_1 and F_serratus_M_contig1462_3254_1 and F_serratus_M_contig1734_4670_1 and F_serratus_M_contig1678_4393_1 and F_serratus_M_contig1912_5517_1 and F_serratus_M_contig1214_1686_1 and F_serratus_M_contig146_3246_1 and F_serratus_M_contig2629_8449_1 and F_serratus_M_contig1918_5524_1 and F_serratus_M_contig2760_8867_1 and F_serratus_M_contig1959_5721_1 and F_serratus_M_contig3228_10394_1 and F_serratus_M_contig1678_4394_1 and F_serratus_M_contig146_3247_1 and F_serratus_M_contig2760_8868_1 and F_serratus_M_contig478_14315_1) or (F_serratus_M_contig2476_7874_1 and F_serratus_M_contig2476_7875_1 and F_serratus_M_contig587_16367_1) or (F_serratus_M_contig1214_1685_1) or (F_serratus_M_contig570_16083_1) or (F_serratus_M_contig1912_5517_1) or (F_serratus_M_contig5395_15513_1 and F_serratus_M_contig7328_18550_1 and F_serratus_M_contig4890_14540_1) or (F_serratus_M_contig1678_4393_1 and F_serratus_M_contig1678_4394_1) or (F_serratus_M_contig2476_7874_1) or (F_serratus_M_contig6487_17431_1 and F_serratus_M_contig2760_8867_1) or (F_serratus_M_contig1734_4670_1) or (F_serratus_M_contig2476_7875_1 and F_serratus_M_contig587_16367_1) or (F_serratus_M_contig4724_14203_1 and F_serratus_M_contig4036_12541_1 and F_serratus_M_contig2760_8870_1 and F_serratus_M_contig4036_12540_1 and F_serratus_M_contig735_18578_1 and F_serratus_M_contig1165_1355_1) or (F_serratus_M_contig5395_15515_1) or (F_serratus_M_contig1214_1686_1) or (F_serratus_M_contig2760_8869_1) or (F_serratus_M_contig2760_8868_1 and F_serratus_M_contig2629_8449_1) or (F_serratus_M_contig2339_7379_1 and F_serratus_M_contig1959_5721_1) or (F_serratus_M_contig4724_14202_1) or (F_serratus_M_contig570_16082_1) or (F_serratus_M_contig2282_7144_1 and F_serratus_M_contig54_15527_1 and F_serratus_M_contig196_5724_1 and F_serratus_M_contig780_19060_1 and F_serratus_M_contig2005_6037_1) or (F_serratus_M_contig5882_16393_1) or (F_serratus_M_contig1613_4074_1) or (F_serratus_M_contig310_10047_1) or (F_serratus_M_contig4002_12473_1) or (F_serratus_M_contig6497_17452_1) or (F_serratus_M_contig5244_15291_1) or (F_serratus_M_contig5882_16392_1) | -
RXN-17573 | a protein that ends with a CaaX sequence + (2E,6E)-farnesyl diphosphate -> a farnesylated protein that ends with a CaaX sequence + diphosphate | cytosol | - | (F_serratus_M_contig698_18095_1) or (F_serratus_M_contig292_9450_1) or (F_serratus_M_contig1980_5829_1) | -
RXN-11698: Ste24 endopeptidase | a farnesylated protein that ends with a CaaX sequence + H2O -> a [protein] C-terminal S-farnesyl-L-cysteine + a tripeptide | cytosol | - | (F_serratus_M_contig707_18269_1) or (F_serratus_M_contig1066_660_1 and F_serratus_M_contig1197_1508_1) | -
2.1.1.100-RXN | S-adenosyl-L-methionine + a [protein] C-terminal S-farnesyl-L-cysteine -> a [protein] C-terminal S-farnesyl-L-cysteine methyl ester + S-adenosyl-L-homocysteine | cytosol | - | (F_serratus_M_contig2656_8485_1) or (F_serratus_M_contig292_9440_1 and F_serratus_M_contig1597_3955_1) | -
RXN-8409 | H2O + a [protein] C-terminal S-farnesyl-L-cysteine methyl ester -> a [protein] C-terminal S-farnesyl-L-cysteine + H+ + methanol | cytosol | - | F_serratus_M_contig3554_11400_1 | -
RXN-17607 | 2-hydroxy-2-methylpropanenitrile + 2 H2O <-> 2-hydroxy-2-methylpropanoate + ammonium | cytosol | - | (F_serratus_M_contig517_15141_1) or (F_serratus_M_contig1369_2691_1) | -
RXN-17608 | 2-hydroxyisobutyramide + H2O -> 2-hydroxy-2-methylpropanoate + ammonium | cytosol | - | (F_serratus_M_contig80_19402_1) or (F_serratus_M_contig7_18131_1) or (F_serratus_M_contig431_13240_1) or (F_serratus_M_contig2612_8409_1 and F_serratus_M_contig2612_8410_1 and F_serratus_M_contig1548_3707_1) | -
RXN-17627 | hydroxyacetone + dioxygen + a reduced [NADPH-hemoprotein reductase] -> methylglyoxal + 2 H2O + an oxidized [NADPH-hemoprotein reductase] | cytosol | - | (F_serratus_M_contig428_13124_1) or (F_serratus_M_contig231_7276_1) or (F_serratus_M_contig1470_3278_1) or (F_serratus_M_contig1470_3277_1 and F_serratus_M_contig386_12097_1) or (F_serratus_M_contig386_12097_1) or (F_serratus_M_contig2440_7774_1 and F_serratus_M_contig3434_11012_1 and F_serratus_M_contig2813_9070_1 and F_serratus_M_contig2234_6959_1 and F_serratus_M_contig2234_6958_1 and F_serratus_M_contig3434_11011_1) or (F_serratus_M_contig176_4789_1) or (F_serratus_M_contig176_4791_1 and F_serratus_M_contig176_4795_1 and F_serratus_M_contig176_4789_1 and F_serratus_M_contig176_4790_1 and F_serratus_M_contig176_4793_1) | -
GLYOXIII-RXN: glyoxalase III | methylglyoxal + H2O -> (R)-lactate + H+ | cytosol | - | (F_serratus_M_contig2302_7264_1) or (F_serratus_M_contig4161_12860_1 and F_serratus_M_contig2363_7484_1) or (F_serratus_M_contig32_10337_1 and F_serratus_M_contig341_10946_1) or (F_serratus_M_contig149_3353_1) | -